Polypeptide chain elongation in Balnearium lithotrophicum

Class: Protein biosynthesis. Proteins placed by automatic annotation (unreviewed entries).

Other members. Genes: efp (SAMN06269117_10812, A0A521BVD0)
